A KEGG organism pathway
Organism: Legionella lansingensis (Prokaryotes > Bacteria > other Gammaproteobacteria > Legionella)
Derived from the reference map by orthology, which does not show that the pathway is active here.

Reactions:
  D-Ornithine <=> 5-Amino-2-oxopentanoic acid. D-Ornithine + 2-Oxo acid <=> 5-Amino-2-oxopentanoic acid + D-Amino acid (R02459, EC 2.6.1.21). Catalysed by D-alanine transaminase: dat (44548918_01474).
  D-Arginine <=> 5-Guanidino-2-oxopentanoate. D-Arginine + 2-Oxo acid <=> 5-Guanidino-2-oxopentanoate + D-Amino acid (R02924, EC 2.6.1.21). Catalysed by D-alanine transaminase: dat.
  L-Alanine <=> D-Alanine (R00401, EC 5.1.1.1). Catalysed by alanine racemase: alr (44548918_01805).
  D-Alanine <=> Pyruvate. D-Alanine + 2-Oxoglutarate <=> Pyruvate + D-Glutamate (R01148, EC 2.6.1.21). Catalysed by D-alanine transaminase: dat.
  D-Alanine => D-Alanyl-D-alanine. ATP + 2 D-Alanine <=> ADP + Orthophosphate + D-Alanyl-D-alanine (R01150, EC 6.3.2.4). Catalysed by D-alanine-D-alanine ligase: ddlA (44548918_02409).
  D-Alanine <=> Pyruvate. D-Amino acid + Pyruvate <=> 2-Oxo acid + D-Alanine (R01344, EC 2.6.1.21). Catalysed by D-alanine transaminase: dat.
  D-Glutamine => D-Glutamate. D-Glutamine + H2O <=> D-Glutamate + Ammonia (R01579, EC 3.5.1.2). Catalysed by glutaminase: glsA1 (44548918_00877); phosphoribosylformylglycinamidine synthase subunit PurQ / glutaminase: purQ (44548918_00570).
  D-Glutamate => UDP-N-acetylmuramoyl-L-alanyl-D-glutamate. ATP + UDP-N-acetylmuramoyl-L-alanine + D-Glutamate <=> ADP + Orthophosphate + UDP-N-acetylmuramoyl-L-alanyl-D-glutamate (R02783, EC 6.3.2.9). Catalysed by UDP-N-acetylmuramoylalanine--D-glutamate ligase: murD (44548918_02413).
  N-Acetyl-D-glutamate <=> N-Acetyl-L-glutamate (R13097, EC 5.1.1.25). Catalysed by L-Ala-D/L-Glu epimerase / N-acetyl-D-glutamate racemase: 44548918_00324.
  L-Glutamate <=> D-Glutamate (R00260, EC 5.1.1.3). Catalysed by glutamate racemase: murI (44548918_00593).
  D-Phenylalanine <=> Phenylpyruvate. D-Phenylalanine + 2-Oxoglutarate <=> Phenylpyruvate + D-Glutamate (R01582, EC 2.6.1.21). Catalysed by D-alanine transaminase: dat.
  LL-2,6-Diaminoheptanedioate <=> meso-2,6-Diaminoheptanedioate (R02735, EC 5.1.1.7). Catalysed by diaminopimelate epimerase: dapF (44548918_00285).
  meso-2,6-Diaminoheptanedioate => L-Lysine. meso-2,6-Diaminoheptanedioate <=> L-Lysine + CO2 (R00451, EC 4.1.1.20). Catalysed by bifunctional diaminopimelate decarboxylase / aspartate kinase: lysAC_1 (44548918_00744).
  D-Lysine => 6-Amino-2-oxohexanoate. D-Lysine + 2-Oxo acid <=> 6-Amino-2-oxohexanoate + D-Amino acid (R02851, EC 2.6.1.21). Catalysed by D-alanine transaminase: dat.

This pathway is D-Amino acid metabolism - Legionella lansingensis.
KEGG pathway llg00470
Class: Metabolism > Metabolism of other amino acids
